One subsystem of 2211183.3 (emmamglass/ProbioticsAndWomensHealth), a genome-scale metabolic model of Evtepia gabavorous: 7 reactions and 12 genes.
The model file names no subsystems; reactions are grouped by the subsystem or pathway that their identifiers have in BiGG, VMH, KEGG or MetaCyc, so a group may be only a fragment of its pathway.
Gene identifiers with a prefix, such as clb:Clo1100_3937, appear to be sequence matches in KEGG and can belong to other species.

1. Undecaprenyl-diphosphate phosphohydrolase, EC 3.6.1.27
   Bactoprenyl diphosphate + H2O -> Undecaprenylphosphate + Phosphate + 2 H+  (cytosol)
   Genes: clb:Clo1100_3937 or fpla:A4U99_10325 or coo:CCU_05530

2. Udpmurac(Oyl-L-Ala-D-Gamma-Glu-L-Lys-D-Ala-D-Ala):Undecaprenyl-Phosphate Phospho-N-Acetylmuramoyl-Pentapeptide-Transferase, EC 2.7.8.13
   UDPMurAc(oyl-L-Ala-D-gamma-Glu-L-Lys-D-Ala-D-Ala) + Undecaprenylphosphate <-> MurAc(oyl-L-Ala-D-gamma-Glu-L-Lys-D-Ala-D-Ala)-diphospho- undecaprenol + UMP  (cytosol)
   Genes: ibu:IB211_01029

3. Udp-N-Acetylmuramoyl-L-Alanyl-Gamma-D-Glutamyl-Meso-2,6-Diaminopimeloyl-D-Alanyl-D-Alanine:Undecaprenyl-Phosphate Phospho-N-Acetylmuramoyl-Pentapeptide-Transferase, EC 2.7.8.13
   Undecaprenylphosphate + UDP-N-acetylmuramoyl-L-alanyl-D-glutamyl-6-carboxy-L-lysyl-D-alanyl- D-alanine <-> UMP + Undecaprenyl-diphospho-N-acetylmuramoyl-L-alanyl-D-glutamyl-meso-2-6-diaminopimeloyl-D-alanyl-D-alanine  (cytosol)
   Genes: ibu:IB211_01029

4. Udp-N-Acetyl-D-Glucosamine:Undecaprenyl-Diphospho-N-Acetylmuramoyl-L-Alanyl-Gamma-D-Glutamyl-Meso-2,6-Diaminopimeloyl-D-Alanyl-D-Alanine 4-Beta-N-Acetylglucosaminlytransferase, EC 2.4.1.227
   Undecaprenyl-diphospho-N-acetylmuramoyl-L-alanyl-D-glutamyl-meso-2-6-diaminopimeloyl-D-alanyl-D-alanine + UDP-N-acetylglucosamine <-> Undecaprenyl-diphospho-N-acetylmuramoyl--N-acetylglucosamine-L-ala-D-glu-meso-2-6-diaminopimeloyl-D-ala-D-ala + UDP  (cytosol)
   Genes: lxy:O159_16300 or fpla:A4U99_05535

5. Udp-N-Acetyl-D-Glucosamine:N-Acetyl-Alpha-D-Muramyl(Oyl-L-Ala-Gamma-D-Glu-L-Lys-D-Ala-D-Ala)-Diphosphoundecaprenol 4-Beta-N-Acetylglucosaminlytransferase, EC 2.4.1.227
   MurAc(oyl-L-Ala-D-gamma-Glu-L-Lys-D-Ala-D-Ala)-diphospho- undecaprenol + UDP-N-acetylglucosamine <-> Undecaprenyl-diphospho-N-acetylmuramoyl-(N-acetylglucosamine)-L-alanyl-gamma-D-glutamyl-L-lysyl-D-alanyl-D-alanine + UDP  (cytosol)
   Genes: lxy:O159_16300 or fpla:A4U99_05535

6. Udp-N-Acetylmuramoyl-L-Alanyl-D-Glutamate:L-Lysine Gamma-Ligase (Adp-Forming), EC 6.3.2.7
   L-Lysine + ATP + UDP-N-acetylmuramoyl-L-alanyl-D-glutamate -> UDP-N-acetylmuramoyl-L-alanyl-D-glutamyl-L-lysine + ADP + Phosphate + H+  (cytosol)
   Genes: ibu:IB211_00151

7. Udp-N-Acetylmuramoyl-L-Alanyl-D-Glutamyl-L-Lysine:Alanyl-D-Alanine Ligase (Adp-Forming), EC 6.3.2.10
   UDP-N-acetylmuramoyl-L-alanyl-D-glutamyl-L-lysine + ATP + Ala-Ala <-> UDP-N-acetylmuramoyl-L-alanyl-D-glutamyl-L-lysyl-D-alanyl-D-alanine + ADP + Phosphate + H+  (cytosol)
   Genes: ibu:IB211_01784c or halk:CUU95_12670 or hmo:HM1_1592 or upv:EJN92_15375 or dsf:UWK_01734

Genes: ibu:IB211_01784c, halk:CUU95_12670, hmo:HM1_1592, upv:EJN92_15375, dsf:UWK_01734, clb:Clo1100_3937, fpla:A4U99_10325, coo:CCU_05530, lxy:O159_16300, fpla:A4U99_05535, ibu:IB211_00151, ibu:IB211_01029

Subsystem: Peptidoglycan biosynthesis